1,6-anhydro-N-acetylmuramate degradation in Iningainema tapete BLCC-T55

Class: Amino-sugar metabolism. Proteins placed by automatic annotation (unreviewed entries).

Member: anhydro-N-acetylmuramic acid kinase (EC 2.7.1.170). Genes: anmK (ICL16_30345, A0A8J6XHW2)
  1,6-anhydro-N-acetyl-beta-muramate + ATP + H2O = N-acetyl-D-muramate 6-phosphate + ADP + H(+) [RHEA:24952]
